Organism: Nitrosospira briensis. Proteins placed by automatic annotation (unreviewed entries).

Sub-pathway: glutathione from L-cysteine and L-glutamate
Step 1 of 2: glutamate--cysteine ligase (EC 6.3.2.2). Genes: gshA (SAMN05216386_0935, A0A1I4YYV8)
  L-cysteine + L-glutamate + ATP = gamma-L-glutamyl-L-cysteine + ADP + phosphate + H(+) [RHEA:13285]
Step 2 of 2: glutathione synthase (EC 6.3.2.3). Genes: gshB (SAMN05216386_3010, A0A1I5FGB1)
  gamma-L-glutamyl-L-cysteine + glycine + ATP = glutathione + ADP + phosphate + H(+) [RHEA:13557]

Pathway: glutathione biosynthesis (sulfur metabolism) in Nitrosospira briensis.
